Protein modification > glycosylation > N-linked glycosylation > oligosaccharyl transferase (OST) complex > component OST3/6
Oropetium thomaeum, MapMan bin assignment (PLAZA 5.0)

Identifier: 18.1.1.5.3
Parent bin: Protein modification > glycosylation > N-linked glycosylation > oligosaccharyl transferase (OST) complex

Genes assigned to this bin (1):
- Ot_Chr4_g26837
